Histidine metabolism - Streptococcus equinus
KEGG pathway seqi00340
Organism: Streptococcus equinus (Prokaryotes > Bacteria > Bacilli > Streptococcus)
Genes are placed on KEGG's reference pathway by orthology. The organism may not use every step.
Only part of this genome's gene assignments is listed here.
Class: Metabolism > Amino acid metabolism

Histidine biosynthesis, PRPP => histidine (module M00026, complete in this genome):
Step 1: 5-Phospho-alpha-D-ribose 1-diphosphate <=> 1-(5-Phospho-D-ribosyl)-ATP. 1-(5-Phospho-D-ribosyl)-ATP + Diphosphate <=> ATP + 5-Phospho-alpha-D-ribose 1-diphosphate (R01071, EC 2.4.2.17). Catalysed by ATP phosphoribosyltransferase: A6J79_07075; ATP phosphoribosyltransferase regulatory subunit: A6J79_07070.
Step 2: 1-(5-Phospho-D-ribosyl)-ATP => Phosphoribosyl-AMP. 1-(5-Phospho-D-ribosyl)-ATP + H2O <=> Phosphoribosyl-AMP + Diphosphate (R04035, EC 3.6.1.31). Catalysed by phosphoribosyl-ATP pyrophosphohydrolase: hisE (A6J79_07110).
Step 3: Phosphoribosyl-AMP => 5-(5-Phospho-D-ribosylaminoformimino)-1-(5-phosphoribosyl)-imidazole-4-carboxamide. Phosphoribosyl-AMP + H2O <=> 5-(5-Phospho-D-ribosylaminoformimino)-1-(5-phosphoribosyl)-imidazole-4-carboxamide (R04037, EC 3.5.4.19). Catalysed by phosphoribosyl-AMP cyclohydrolase: A6J79_07105.
Step 4: 5-(5-Phospho-D-ribosylaminoformimino)-1-(5-phosphoribosyl)-imidazole-4-carboxamide <=> N-(5'-Phospho-D-1'-ribulosylformimino)-5-amino-1-(5''-phospho-D-ribosyl)-4-imidazolecarboxamide (R04640, EC 5.3.1.16). Catalysed by phosphoribosylformimino-5-aminoimidazole carboxamide ribotide isomerase: hisA (A6J79_07095).
Step 5: N-(5'-Phospho-D-1'-ribulosylformimino)-5-amino-1-(5''-phospho-D-ribosyl)-4-imidazolecarboxamide => D-erythro-1-(Imidazol-4-yl)glycerol 3-phosphate. N-(5'-Phospho-D-1'-ribulosylformimino)-5-amino-1-(5''-phospho-D-ribosyl)-4-imidazolecarboxamide + L-Glutamine <=> D-erythro-1-(Imidazol-4-yl)glycerol 3-phosphate + 1-(5'-Phosphoribosyl)-5-amino-4-imidazolecarboxamide + L-Glutamate (R04558, EC 4.3.2.10). Catalysed by imidazole glycerol-phosphate synthase subunit HisF: A6J79_07100; imidazole glycerol-phosphate synthase subunit HisH: hisH (A6J79_07090).
Step 6: D-erythro-1-(Imidazol-4-yl)glycerol 3-phosphate => 3-(Imidazol-4-yl)-2-oxopropyl phosphate. D-erythro-1-(Imidazol-4-yl)glycerol 3-phosphate <=> 3-(Imidazol-4-yl)-2-oxopropyl phosphate + H2O (R03457, EC 4.2.1.19). Catalysed by imidazoleglycerol-phosphate dehydratase: A6J79_07085.
Step 7: 3-(Imidazol-4-yl)-2-oxopropyl phosphate <=> L-Histidinol phosphate. L-Histidinol phosphate + 2-Oxoglutarate <=> 3-(Imidazol-4-yl)-2-oxopropyl phosphate + L-Glutamate (R03243, EC 2.6.1.9). Catalysed by histidinol-phosphate aminotransferase: A6J79_07065.
Step 8: L-Histidinol phosphate => L-Histidinol. L-Histidinol phosphate + H2O <=> L-Histidinol + Orthophosphate (R03013, EC 3.1.3.15). Catalysed by histidinol-phosphatase (PHP family): A6J79_07050.
Step 9: L-Histidinol => L-Histidinal. L-Histidinol + NAD+ <=> L-Histidinal + NADH + H+ (R03012, EC 1.1.1.23). Catalysed by histidinol dehydrogenase: hisD (A6J79_07080).
Step 10: L-Histidinal => L-Histidine. L-Histidinal + H2O + NAD+ <=> L-Histidine + NADH + H+ (R01163, EC 1.1.1.23). Catalysed by histidinol dehydrogenase: hisD.

Further reactions:
- L-Glutamate + L-Cysteine => gamma-L-Glutamyl-L-cysteine. ATP + L-Glutamate + L-Cysteine <=> ADP + Orthophosphate + gamma-L-Glutamyl-L-cysteine (R00894, EC 6.3.2.2). Catalysed by glutamate---cysteine ligase: A6J79_09880.

Modules complete in this genome:
- Histidine biosynthesis, PRPP => histidine (M00026)
